Exchange with the medium in the metabolic network seed_Seed272562_1 of Clostridium acetobutylicum (strain ATCC 824 / DSM 792 / JCM 1419 / IAM 19013 / LMG 5710 / NBRC 13948 / NRRL B-527 / VKM B-1787 / 2291 / W)

- (EX_cpd00067_e): H(+) [extracellular region] <=> H(+) [model boundary]
- (EX_cpd01171_e): galactitol [extracellular region] <=> galactitol [model boundary]
- (EX_cpd00222_e): D-gluconate [extracellular region] <=> D-gluconate [model boundary]
- (EX_cpd00053_e): L-glutamine [extracellular region] <=> L-glutamine [model boundary]
- (EX_cpd00080_e): sn-glycerol 3-phosphate [extracellular region] <=> sn-glycerol 3-phosphate [model boundary]
- (EX_cpd00540_e): glycine betaine [extracellular region] <=> glycine betaine [model boundary]
- (EX_cpd00100_e): glycerol [extracellular region] <=> glycerol [model boundary]
- (EX_cpd00033_e): glycine [extracellular region] <=> glycine [model boundary]
- (EX_cpd00322_e): L-isoleucine [extracellular region] <=> L-isoleucine [model boundary]
- (EX_cpd00205_e): K(+) [extracellular region] <=> K(+) [model boundary]
- (EX_cpd00637_e): D-methionine [extracellular region] <=> D-methionine [model boundary]
- (EX_cpd00060_e): L-methionine [extracellular region] <=> L-methionine [model boundary]
- (EX_cpd00254_e): Mg(2+) [extracellular region] <=> Mg(2+) [model boundary]
- (EX_cpd00030_e): Mn(2+) [extracellular region] <=> Mn(2+) [model boundary]
- (EX_cpd11574_e): molybdate [extracellular region] <=> molybdate [model boundary]
- glutaconyl-CoA decarboxylase (EX_cpd00971_e): Na(+) [extracellular region] <=> Na(+) [model boundary]. EC 7.2.4.5
- (EX_cpd00075_e): nitrite [extracellular region] <=> nitrite [model boundary]
- (EX_cpd00013_e): NH4(+) [extracellular region] <=> NH4(+) [model boundary]
- (EX_cpd00007_e): O2 [extracellular region] <=> O2 [model boundary]
- (EX_cpd00118_e): putrescine [extracellular region] <=> putrescine [model boundary]
- (EX_cpd00220_e): riboflavin [extracellular region] <=> riboflavin [model boundary]
- (EX_cpd01030_e): salicin [extracellular region] <=> salicin [model boundary]
- (EX_cpd00588_e): D-sorbitol [extracellular region] <=> D-sorbitol [model boundary]
- (EX_cpd00054_e): L-serine [extracellular region] <=> L-serine [model boundary]
- (EX_cpd00048_e): sulfate [extracellular region] <=> sulfate [model boundary]
- (EX_cpd00264_e): spermidine [extracellular region] <=> spermidine [model boundary]
- (EX_cpd00156_e): L-valine [extracellular region] <=> L-valine [model boundary]
- (EX_cpd00154_e): D-xylose [extracellular region] <=> D-xylose [model boundary]
- (EX_cpd00034_e): Zn(2+) [extracellular region] <=> Zn(2+) [model boundary]
- (EX_cpd00224_e): L-arabinose [extracellular region] <=> L-arabinose [model boundary]
- (BIOMASS_EXT/EX_cpd11416_c): biomass [cytoplasm] <=> biomass [model boundary]
- (EX_cpd11582_e): Ala L Thr L [extracellular region] <=> Ala L Thr L [model boundary]
- (EX_cpd11586_e): Ala L glu L [extracellular region] <=> Ala L glu L [model boundary]
- (EX_cpd11583_e): L-alanyl-L-leucine [extracellular region] <=> L-alanyl-L-leucine [model boundary]
- (EX_cpd11581_e): Gly asn L [extracellular region] <=> Gly asn L [model boundary]
- (EX_cpd11592_e): Gly glu L [extracellular region] <=> Gly glu L [model boundary]
- (EX_cpd11588_e): Gly pro L [extracellular region] <=> Gly pro L [model boundary]
- (EX_cpd11590_e): Met L ala L [extracellular region] <=> Met L ala L [model boundary]
- (EX_cpd11576_e): L methionine R oxide [extracellular region] <=> L methionine R oxide [model boundary]
- (EX_cpd00023_e): L-glutamate [extracellular region] <=> L-glutamate [model boundary]
- (EX_cpd00138_e): D-mannose [extracellular region] <=> D-mannose [model boundary]
- (EX_cpd01914_e): L-methionine S-oxide [extracellular region] <=> L-methionine S-oxide [model boundary]
- (EX_cpd00314_e): D-mannitol [extracellular region] <=> D-mannitol [model boundary]
- (EX_cpd00009_e): phosphate [extracellular region] <=> phosphate [model boundary]
- (EX_cpd00129_e): L-proline [extracellular region] <=> L-proline [model boundary]
- (EX_cpd00076_e): sucrose [extracellular region] <=> sucrose [model boundary]
- (EX_cpd00073_e): urea [extracellular region] <=> urea [model boundary]
- (EX_cpd00305_e): thiamine [extracellular region] <=> thiamine [model boundary]
- (EX_cpd00082_e): D-fructose [extracellular region] <=> D-fructose [model boundary]
- (EX_cpd03696_e): hydroquinone O-beta-D-glucopyranoside [extracellular region] <=> hydroquinone O-beta-D-glucopyranoside [model boundary]
- (EX_cpd00208_e): alpha-lactose [extracellular region] <=> alpha-lactose [model boundary]
- (EX_cpd03198_e): melibiose [extracellular region] <=> melibiose [model boundary]
- (EX_cpd00794_e): alpha,alpha-trehalose [extracellular region] <=> alpha,alpha-trehalose [model boundary]
- (EX_cpd00492_e): N-acetyl-D-mannosamine [extracellular region] <=> N-acetyl-D-mannosamine [model boundary]
- (EX_cpd00108_e): D-galactose [extracellular region] <=> D-galactose [model boundary]
- (EX_cpd00226_e): hypoxanthine [extracellular region] <=> hypoxanthine [model boundary]
- (EX_cpd00276_e): beta-D-glucosamine [extracellular region] <=> beta-D-glucosamine [model boundary]
- (EX_cpd00122_e): N-acetyl-D-glucosamine [extracellular region] <=> N-acetyl-D-glucosamine [model boundary]
- (EX_cpd00573_e): L-idonate [extracellular region] <=> L-idonate [model boundary]
- (EX_cpd00130_e): (S)-malate [extracellular region] <=> (S)-malate [model boundary]
- (EX_cpd00092_e): Uracil [extracellular region] <=> Uracil [model boundary]
- (EX_cpd00065_e): L-tryptophan [extracellular region] <=> L-tryptophan [model boundary]
- (EX_cpd03724_e): ferrichrome [extracellular region] <=> ferrichrome [model boundary]
- (EX_cpd00039_e): L-lysine [extracellular region] <=> L-lysine [model boundary]
- (EX_cpd00635_e): Cbl [extracellular region] <=> Cbl [model boundary]
- (EX_cpd00107_e): L-leucine [extracellular region] <=> L-leucine [model boundary]
- (EX_cpd00179_e): D-maltose [extracellular region] <=> D-maltose [model boundary]
- (EX_cpd00027_e): D-glucose [extracellular region] <=> D-glucose [model boundary]
- (EX_cpd11589_e): glycyl-L-aspartate [extracellular region] <=> glycyl-L-aspartate [model boundary]
- (EX_cpd11580_e): glycyl-L-glutamine [extracellular region] <=> glycyl-L-glutamine [model boundary]
- (EX_cpd11591_e): glycyl-L-methionine [extracellular region] <=> glycyl-L-methionine [model boundary]
- (EX_cpd00024_e): 2-oxoglutarate [extracellular region] <=> 2-oxoglutarate [model boundary]
- (EX_cpd00117_e): D-alanine [extracellular region] <=> D-alanine [model boundary]
- (EX_cpd00104_e): biotin [extracellular region] <=> biotin [model boundary]
- (EX_cpd00063_e): Ca(2+) [extracellular region] <=> Ca(2+) [model boundary]. EC 3.6.3.8
- (EX_cpd01012_e): Cd(2+) [extracellular region] <=> Cd(2+) [model boundary]
- (EX_cpd01017_e): L-cysteinylglycine [extracellular region] <=> L-cysteinylglycine [model boundary]
- (EX_cpd00158_e): D-cellobiose [extracellular region] <=> D-cellobiose [model boundary]
- (EX_cpd00099_e): chloride [extracellular region] <=> chloride [model boundary]
- (EX_cpd00011_e): CO2 [extracellular region] <=> CO2 [model boundary]
- (EX_cpd00149_e): Co(2+) [extracellular region] <=> Co(2+) [model boundary]
- (EX_cpd00058_e): Cu(2+) [extracellular region] <=> Cu(2+) [model boundary]
- (EX_cpd00084_e): L-cysteine [extracellular region] <=> L-cysteine [model boundary]
- (EX_cpd00550_e): D-serine [extracellular region] <=> D-serine [model boundary]
- (EX_cpd00001_e): H2O [extracellular region] <=> H2O [model boundary]
- (EX_cpd10515_e): Fe(2+) [extracellular region] <=> Fe(2+) [model boundary]
- (EX_cpd10516_e): Fe(3+) [extracellular region] <=> Fe(3+) [model boundary]
- (EX_cpd11585_e): L-alanylglycine [extracellular region] <=> L-alanylglycine [model boundary]
- (EX_cpd11593_e): L-alanyl-L-aspartate [extracellular region] <=> L-alanyl-L-aspartate [model boundary]
- (EX_cpd15605_e): Gly-Phe [extracellular region] <=> Gly-Phe [model boundary]
- (EX_cpd15603_e): Gly-Cys [extracellular region] <=> Gly-Cys [model boundary]
- (EX_cpd15606_e): Gly-Tyr [extracellular region] <=> Gly-Tyr [model boundary]
- (EX_cpd11587_e): L-alanyl-L-glutamine [extracellular region] <=> L-alanyl-L-glutamine [model boundary]
- (EX_cpd03424_e): Vitamin B12 [extracellular region] <=> Vitamin B12 [model boundary]
- (EX_cpd11584_e): L-alanyl-L-histidine [extracellular region] <=> L-alanyl-L-histidine [model boundary]
- (EX_cpd15604_e): glycyl-L-leucine [extracellular region] <=> glycyl-L-leucine [model boundary]
- (EX_cpd00423_e): Vitamin B12r [extracellular region] <=> Vitamin B12r [model boundary]
